Pathway: Arginine biosynthesis - Fusobacterium necrophorum subsp. funduliforme
KEGG pathway fnf00220
Organism: Fusobacterium necrophorum subsp. funduliforme (Prokaryotes > Bacteria > Fusobacteriota > Fusobacterium)
Genes are placed on KEGG's reference pathway by orthology. The organism may not use every step.
Class: Metabolism > Amino acid metabolism

Ornithine-ammonia cycle (module M00978, partly present)
(1) Ammonia => L-Glutamine. ATP + L-Glutamate + Ammonia <=> ADP + Orthophosphate + L-Glutamine (R00253, EC 6.3.1.2). Catalysed by glutamine synthetase: BSQ88_10000.
(2) L-Glutamine => Carbamoyl phosphate. 2 ATP + L-Glutamine + HCO3- + H2O <=> 2 ADP + Orthophosphate + L-Glutamate + Carbamoyl phosphate (R00575, EC 6.3.5.5). Catalysed by carbamoyl-phosphate synthase large subunit: BSQ88_04530; carbamoyl-phosphate synthase small subunit: BSQ88_04535.
(3) Carbamoyl phosphate => L-Citrulline. Reaction R01398. No gene is listed for this step.
(4) L-Citrulline => N-(L-Arginino)succinate. ATP + L-Citrulline + L-Aspartate <=> AMP + Diphosphate + N-(L-Arginino)succinate (R01954, EC 6.3.4.5). Catalysed by argininosuccinate synthase: BSQ88_00785.
(5) N-(L-Arginino)succinate => L-Arginine. N-(L-Arginino)succinate <=> Fumarate + L-Arginine (R01086, EC 4.3.2.1). Catalysed by argininosuccinate lyase: argH (BSQ88_00780).
(6) L-Arginine => CO2 + Ammonia. Reaction R13308. No gene is listed for this step.

Further reactions
L-Glutamate <=> Ammonia. L-Glutamate + NAD+ + H2O <=> 2-Oxoglutarate + Ammonia + NADH + H+ (R00243, EC 1.4.1.2, 1.4.1.3). Catalysed by glutamate dehydrogenase: BSQ88_07000; glutamate dehydrogenase (NAD(P)+): BSQ88_05365.
L-Glutamate <=> Ammonia. L-Glutamate + NADP+ + H2O <=> 2-Oxoglutarate + Ammonia + NADPH + H+ (R00248, EC 1.4.1.3). Catalysed by glutamate dehydrogenase (NAD(P)+): BSQ88_05365.
L-Glutamine => Ammonia. L-Glutamine + H2O <=> L-Glutamate + Ammonia (R00256, EC 3.5.1.2, 6.3.5.5). Catalysed by glutaminase: glsA (BSQ88_10005); carbamoyl-phosphate synthase large subunit: BSQ88_04530; carbamoyl-phosphate synthase small subunit: BSQ88_04535.
2-Oxoglutarate => L-Glutamate. L-Aspartate + 2-Oxoglutarate <=> Oxaloacetate + L-Glutamate (R00355, EC 2.6.1.1). Catalysed by aspartate aminotransferase: BSQ88_03345.
